# Ascorbate and aldarate metabolism - Robbsia andropogonis
KEGG pathway rand00053
Organism: Robbsia andropogonis (Prokaryotes > Bacteria > Betaproteobacteria > Robbsia)
The steps and any description are KEGG's general ones. This genome's genes are matched to them by orthology.
Only part of this genome's gene assignments is listed here.
Class: Metabolism > Carbohydrate metabolism

[Reactions]
  5-Dehydro-4-deoxy-D-glucarate <=> 2,5-Dioxopentanoate. 5-Dehydro-4-deoxy-D-glucarate <=> 2,5-Dioxopentanoate + H2O + CO2 (R02279, EC 4.2.1.41). Catalysed by 5-dehydro-4-deoxyglucarate dehydratase: kdgD (ACQUFY_19505).
  D-Galactarate <=> 5-Dehydro-4-deoxy-D-glucarate. D-Galactarate <=> 5-Dehydro-4-deoxy-D-glucarate + H2O (R05608, EC 4.2.1.42). Catalysed by galactarate dehydratase: garD (ACQUFY_19510).
